MapMan bin: Protein modification > targeting peptide maturation > endomembrane system > SPC endoplasmic signal peptidase complex > component SPCs1
Species: Arabidopsis thaliana
Database: MapMan bin assignment (MapMan store resource 532)
Identifier: 18.11.1.1.2
Parent bin: Protein modification > targeting peptide maturation > endomembrane system > SPC endoplasmic signal peptidase complex

Genes assigned to this bin (2):
- AT4G40042 (Microsomal signal peptidase 12 kDa subunit (SPC12))
- AT2G22425 (Microsomal signal peptidase 12 kDa subunit (SPC12))
